Organism: Aquirufa antheringensis. Proteins placed by automatic annotation (unreviewed entries).

Sub-pathway: L-glutamate from L-proline
Step 2 of 2: L-glutamate gamma-semialdehyde dehydrogenase (EC 1.2.1.88). Genes: pruA (EWU20_00005, A0A4Q9BFY4)
  L-glutamate 5-semialdehyde + NAD(+) + H2O = L-glutamate + NADH + 2 H(+) [RHEA:30235]

Pathway: L-proline degradation into L-glutamate (amino-acid degradation) in Aquirufa antheringensis.
